Photosystem I in Orrella dioscoreae

Genome GCF_900089455.2 (Betaproteobacteria); 1 of 17 orthologous groups present.

- PsaC, Photosystem I reaction center iron-sulfur center subunit VII, PsaC (COG5703): ODI_RS13390 (WP_067751180.1, 110 aa)
Not found in this genome: PsaA (COG5701), PsaB (COG5702), PsaD (COG5704), PsaE (COG5705), PsaF (COG5706), PsaI (COG5707), PsaJ (COG5708), PsaK (COG5709), PsaL (COG5710), PsaM (COG5711), Ycf4 (COG5712), Ycf3 (COG5713), Ycf37 (COG5714), Ycf33 (COG5715), LHCA5 (COG5743), PsaX (COG5745)
